One subsystem of pAo_NRRL_471 (panAsp-GEM), a genome-scale metabolic model of Aspergillus oryzae: 22 reactions and 64 genes.

- ATP + 3 phosphate ⇌ ADP + 2 diphosphate + H2O in the cytoplasm. Polyphosphate kinase (EC 2.7.4.1), no gene assigned.
- diphosphate + H2O → 2 phosphate in the cytoplasm. Inorganic pyrophosphatase (EC 3.6.1.1), encoded by cluster_1793.
- 4 H(+) [mitochondrion] + NADH [mitochondrion] + ubiquinone [mitochondrion] → 4 H(+) (energy metabolism) [cytoplasm] + NAD(+) [mitochondrion] + ubiquinol [mitochondrion]. NADH dehydrogenase (ubiquinone) (EC 1.6.5.3), encoded by cluster_17702 and cluster_14331 and cluster_4401 and cluster_14457 and cluster_4944 and cluster_1228 and cluster_13251 and cluster_10057 and cluster_15318 and cluster_5249 and cluster_8912 and cluster_7089 and cluster_3109 and cluster_10057 and cluster_6972.
- 3.87 H(+) (energy metabolism) [cytoplasm] + ADP [mitochondrion] + phosphate [mitochondrion] → ATP [mitochondrion] + 3.87 H(+) [mitochondrion] + H2O [mitochondrion]. F-type ATPase complex (EC 3.6.3.14), encoded by (cluster_17026 and cluster_14316 and cluster_6136 and cluster_2673 and cluster_7780 and cluster_17438 and cluster_15228 and cluster_693 and cluster_2164) or (cluster_3171 and cluster_2820 and cluster_11747 and cluster_7994 and cluster_12964 and cluster_10944 and cluster_2686 and cluster_16838 and cluster_804 and cluster_15590 and cluster_14626).
- ADP [cytoplasm] + H(+) (energy metabolism) [cytoplasm] + phosphate [cytoplasm] + ATP [mitochondrion] + H2O [mitochondrion] → ATP [cytoplasm] + H2O [cytoplasm] + ADP [mitochondrion] + H(+) [mitochondrion] + phosphate [mitochondrion]. Mitochondrial ADP/ATP carrier proteins, encoded by cluster_13020.
- NADH [cytoplasm] + ubiquinone [mitochondrion] → NAD(+) [cytoplasm] + ubiquinol [mitochondrion]. NADH dehydrogenase (ubiquinone) (EC 1.6.5.3), encoded by cluster_17702 and cluster_14331 and cluster_4401 and cluster_14457 and cluster_4944 and cluster_1228 and cluster_13251 and cluster_10057 and cluster_15318 and cluster_5249 and cluster_8912 and cluster_7089 and cluster_3109 and cluster_10057 and cluster_6972.
- NADH [cytoplasm] + FAD [mitochondrion] → NAD(+) [cytoplasm] + FADH2 [mitochondrion]. NADH dehydrogenase (FAD-containing subunit) (EC 1.6.99.3), encoded by cluster_17702 and cluster_14331 and cluster_4401 and cluster_127 and cluster_14457 and cluster_4944 and cluster_1228 and cluster_13251 and cluster_169 and cluster_10057 and cluster_15318 and cluster_5249 and cluster_8912 and cluster_7089 and cluster_3109 and cluster_10057 and cluster_6972.
- ATP [mitochondrion] + 3.87 H(+) [mitochondrion] + H2O [mitochondrion] → 3.87 H(+) (energy metabolism) [cytoplasm] + ADP [mitochondrion] + phosphate [mitochondrion]. H+-exporting ATPase (EC 3.6.3.6), encoded by cluster_2501 and cluster_2119 and cluster_2119.
- potassium [cytoplasm] + ATP [mitochondrion] + 3.87 H(+) [mitochondrion] + H2O [mitochondrion] → 3.87 H(+) (energy metabolism) [cytoplasm] + ADP [mitochondrion] + potassium [mitochondrion] + phosphate [mitochondrion]. H+/K+-exchanging ATPase (EC 3.6.3.10), encoded by cluster_1820 and cluster_419.
- ATP [mitochondrion] + H2O [mitochondrion] + phosphatidylethanolamines [mitochondrion] → phosphatidylethanolamines [cytoplasm] + ADP [mitochondrion] + phosphate [mitochondrion]. Phospholipid-translocating ATPase (EC 3.6.3.1), encoded by cluster_530 and cluster_698 and cluster_739 and cluster_1188.
- ATP [mitochondrion] + H2O [mitochondrion] + phosphatidylserine [mitochondrion] → phosphatidylserine [cytoplasm] + ADP [mitochondrion] + phosphate [mitochondrion]. Phospholipid-translocating ATPase (EC 3.6.3.1), encoded by cluster_530 and cluster_698 and cluster_739 and cluster_1188.
- ATP [mitochondrion] + H2O [mitochondrion] + phosphatidylglycerol [mitochondrion] → phosphatidylglycerol [cytoplasm] + ADP [mitochondrion] + phosphate [mitochondrion]. Phospholipid-translocating ATPase (EC 3.6.3.1), encoded by cluster_530 and cluster_698 and cluster_739 and cluster_1188.
- ATP [mitochondrion] + H2O [mitochondrion] + phosphatidate [mitochondrion] → phosphatidate [cytoplasm] + ADP [mitochondrion] + phosphate [mitochondrion]. Phospholipid-translocating ATPase (EC 3.6.3.1), encoded by cluster_530 and cluster_698 and cluster_739 and cluster_1188.
- copper [cytoplasm] + ATP [mitochondrion] + 3.87 H(+) [mitochondrion] + H2O [mitochondrion] → 3.87 H(+) (energy metabolism) [cytoplasm] + ADP [mitochondrion] + copper [mitochondrion] + phosphate [mitochondrion]. Cu2+-exporting ATPase (EC 3.6.3.4), encoded by cluster_1344 and cluster_1243.
- sodium [cytoplasm] + ATP [mitochondrion] + 3.87 H(+) [mitochondrion] + H2O [mitochondrion] → 3.87 H(+) (energy metabolism) [cytoplasm] + ADP [mitochondrion] + sodium [mitochondrion] + phosphate [mitochondrion]. Na+-exporting ATPase (EC 3.6.3.7), encoded by cluster_1628 and cluster_1628.
- calcium [cytoplasm] + ATP [mitochondrion] + 3.87 H(+) [mitochondrion] + H2O [mitochondrion] → 3.87 H(+) (energy metabolism) [cytoplasm] + ADP [mitochondrion] + calcium [mitochondrion] + phosphate [mitochondrion]. Ca2+-transporting ATPase (EC 3.6.3.8), encoded by cluster_2013 and cluster_2260 and cluster_167 and cluster_42 and cluster_871 and cluster_567.
- NADPH + oxygen → hydrogen peroxide + NADP(+) in the cytoplasm. NAD(P)H oxidase (EC 1.6.3.1), encoded by cluster_7054.
- NADPH [cytoplasm] + ubiquinone [mitochondrion] → NADP(+) [cytoplasm] + ubiquinol [mitochondrion]. NAD(P)H oxidase (EC 1.6.99.6), encoded by cluster_7054.
- FADH2 + ubiquinone → FAD + ubiquinol in the mitochondrion. Electron-transferring-flavoprotein dehydrogenase (EC 1.5.5.1), encoded by cluster_2895.
- NADPH [cytoplasm] + 2 ferricytochrome c [mitochondrion] → NADP(+) [cytoplasm] + 2 ferrocytochrome c [mitochondrion]. NADPH-cytochrome p-450 reductase (EC 1.6.2.4), encoded by cluster_3046 or cluster_3468.
- 2 ferrocytochrome c [mitochondrion] + 4 H(+) [mitochondrion] + 0.5 oxygen [mitochondrion] → 4 H(+) (energy metabolism) [cytoplasm] + 2 ferricytochrome c [mitochondrion] + H2O [mitochondrion]. Cytochrome c oxidase (EC 1.9.3.1), encoded by cluster_13996 and cluster_12811 and cluster_6148.
- 2 ferricytochrome c [mitochondrion] + 4 H(+) [mitochondrion] + ubiquinol [mitochondrion] → 4 H(+) (energy metabolism) [cytoplasm] + 2 ferrocytochrome c [mitochondrion] + ubiquinone [mitochondrion]. Ubiquinol-cytochrome c reductase (EC 1.10.2.2), encoded by cluster_13630 and cluster_7072.

Subsystem: Oxidative phosphorylation